Protein biosynthesis > translation initiation > mRNA loading > eIF4F mRNA unwinding complex
Medicago truncatula, MapMan bin assignment (PLAZA 5.0)

Identifier: 17.4.2.3
Parent bin: Protein biosynthesis > translation initiation > mRNA loading
Child terms with annotated genes: Protein biosynthesis > translation initiation > mRNA loading > eIF4F mRNA unwinding complex > component eIF4E (1); Protein biosynthesis > translation initiation > mRNA loading > eIF4F mRNA unwinding complex > component eIF4G (3)

Protein biosynthesis > translation initiation > mRNA loading > eIF4F mRNA unwinding complex > component eIF4E (1):
- Medtr2g018260

Protein biosynthesis > translation initiation > mRNA loading > eIF4F mRNA unwinding complex > component eIF4G (3):
Medtr7g451340 Medtr8g007000 Medtr8g008680
